A KEGG organism pathway
Organism: Ovis canadensis (bighorn sheep) (Eukaryotes > Animals > Mammals > Artiodactyla)
Projected from a reference pathway through KEGG orthologs, so not all of it need apply to this organism.
Only part of this genome's gene assignments is listed here.

## Interactions and regulation (reference wiring, genes placed by orthology)
- Key: -> activation, -| inhibition, => induced expression, =| repressed expression, --- binding, -+- dissociation, ..> indirect effect, -/- lost interaction, ... state change.
- IFNG -> PSME3
- TNF -> PSME3
- LGMN -> CD74
- CD74 ... CD74
- CTSB/CTSL/CTSS -> CD74
- CIITA -> RFX5/RFXANK/RFXAP; CREB1; NFYA/NFYB

## Genes
- CTSB (138433688): cathepsin B [K01363; EC 3.4.22.1]
- CTSL (138432560): cathepsin L [K01365; EC 3.4.22.15]
- CTSS (138447565): cathepsin S [K01368; EC 3.4.22.27]
- LGMN (138423245): legumain [K01369; EC 3.4.22.34]
- TNF (138425411): tumor necrosis factor superfamily, member 2 [K03156]
- IFNG (138438234): interferon gamma [K04687]
- TAP1 (138425793): ATP-binding cassette, subfamily B (MDR/TAP), member 2 [K05653; EC 7.4.2.14]
- TAP2 (138425452): ATP-binding cassette, subfamily B (MDR/TAP), member 3 [K05654; EC 7.4.2.14]
- CREB1 (138434151): cyclic AMP-responsive element-binding protein 1 [K05870]
- CD4 (138436008): T-cell surface glycoprotein CD4 [K06454]
- CD8A (138436886): T-cell surface glycoprotein CD8 alpha chain [K06458]
- CD74 (138441436): CD74 antigen [K06505]
- PSME3 (138414334): proteasome activator subunit 3 (PA28 gamma) [K06698]
- PDIA3 (138423210): protein disulfide-isomerase A3 [K08056; EC 5.3.4.1]
- CALR (138440837): calreticulin [K08057]
- CIITA (138428958): MHC class II transactivator [K08060; EC 2.7.11.1]
- RFX5 (138414531): regulatory factor X 5 [K08061]
- RFXANK (138440084): regulatory factor X-associated ankyrin-containing protein [K08062]
- RFXAP (138446862): regulatory factor X-associated protein [K08063]
- NFYA (138425343): nuclear transcription factor Y, alpha [K08064]
- NFYB (138437616): nuclear transcription Y subunit beta [K08065]
- HSPA4 (138440370): heat shock 70kDa protein 4 [K09489]
- HSPA5 (138436601): endoplasmic reticulum chaperone BiP [K09490; EC 5.6.1.10]

Name of this pathway: Antigen processing and presentation - Ovis canadensis (bighorn sheep)
KEGG pathway ocan04612
Class: Organismal Systems > Immune system
